Target: A0A8I6AKF4
Organism: Rattus norvegicus (translated from human by orthology)
Identifier: A0A8I6AKF4

Regulation collected from pathway and interaction resources:
Foxp3 regulates transcription of A0A8I6AKF4 [HTRIdb; PMID 20554955]